Methylglyoxal degradation in Chitinivorax tropicus

Class: Secondary metabolite metabolism. Proteins placed by automatic annotation (unreviewed entries).

Sub-pathway: (R)-lactate from methylglyoxal
Step 1 of 2: lactoylglutathione lyase (EC 4.4.1.5). Genes: HNQ59_002330 (A0A840MQI1)
  (R)-S-lactoylglutathione = methylglyoxal + glutathione [RHEA:19069]
Step 2 of 2: hydroxyacylglutathione hydrolase (EC 3.1.2.6). Genes: gloB (HNQ59_002965, A0A840MRC6)
  an S-(2-hydroxyacyl)glutathione + H2O = a 2-hydroxy carboxylate + glutathione + H(+) [RHEA:21864]
